Organism: Eragrostis curvula
Source: MapMan bin assignment (PLAZA 5.0)

Genes assigned to this bin (5):
EJB05_18675, EJB05_52132, EJB05_03840, EJB05_35891, EJB05_35949

MapMan bin: Protein biosynthesis > ribosome biogenesis > small ribosomal subunit (SSU) > SSU proteome > component RPS23
Identifier: 17.1.3.1.24
Parent bin: Protein biosynthesis > ribosome biogenesis > small ribosomal subunit (SSU) > SSU proteome
